SCF-beta-TrCP mediated degradation of Emi1

Organism: Gallus gallus
Source: Reactome R-GGA-174113; GO: regulation of mitotic cell cycle phase transition (GO:1901990)

Inferred computationally, by protein orthology, from the curated human pathway; names of forms and residue numbers follow that pathway's proteins.

References, PMID: 12791267

Part of: Regulation of APC/C activators between G1/S and early anaphase

Steps:

Reaction 1: Ubiquitination of Emi1 by SCF-beta-TrCP
Inputs: 3 ubiquitin + SCF-beta-TrCP:phospho-Emi1 complexes
Outputs: SCF-associated multiubiquitinated Emi1complexes
Location: cytosol
Catalyst: SCF-beta-TrCP:phospho-Emi1 complexes, ubiquitin-protein transferase activity (EC 6.3.2.19)
Where:
  ubiquitin = any of UBA52(1-76), ubiquitin (RPS27A), RPS27A(1-76)
  SCF-beta-TrCP:phospho-Emi1 complexes = complex of BTRC:CUL1:SKP1, phospho-Emi1:Cdc20/Cdh1 complexes
  BTRC:CUL1:SKP1 = complex of Ghost homologue of SKP1, BTRC, CUL1
  phospho-Emi1:Cdc20/Cdh1 complexes = any of phospho-Emi1(Ser 182):Cdc20/Cdh1:complexes, phospho-Emi1(Ser 145, Ser 149):Cdc20/Cdh1 complexes
  phospho-Emi1(Ser 182):Cdc20/Cdh1:complexes = complex of Cdc20/Cdh1, phospho-FBXO5 {O-phospho-L-serine at 182}
  Cdc20/Cdh1 = any of CDC20 (RCJMB04_30l16), FZR1
  phospho-Emi1(Ser 145, Ser 149):Cdc20/Cdh1 complexes = complex of Cdc20/Cdh1, phospho-FBXO5 {O-phospho-L-serine at 145, O-phospho-L-serine at 149}
  SCF-associated multiubiquitinated Emi1complexes = complex of 3 ubiquitin, SCF-beta-TrCP:phospho-Emi1 complexes
References, PMID: 15469984

Participating genes (7): BTRC, CUL1, FBXO5, FZR1, RCJMB04_30l16, RPS27A, UBA52